Folate biosynthesis in Sphaerobacter thermophilus DSM 20745

Genome GCF_000024985.1 (Other_Bacteria); 7 of 9 orthologous groups present.

- FolE, GTP cyclohydrolase I (COG0302; EC 3.5.4.16): STHE_RS09695 (WP_012872398.1, 183 aa)
  GTP + H2O = 7,8-dihydroneopterin 3'-triphosphate + formate + H(+)
- NIF3, GTP cyclohydrolase II (COG0327; EC 3.5.4.16): STHE_RS04195 (WP_012871324.1, 275 aa), STHE_RS06840 (WP_012871836.1, 252 aa)
  GTP + H2O = 7,8-dihydroneopterin 3'-triphosphate + formate + H(+)
- FolB, Dihydroneopterin aldolase (COG1539; EC 4.1.2.25): STHE_RS09690 (WP_012872397.1, 125 aa)
  7,8-dihydroneopterin = 6-hydroxymethyl-7,8-dihydropterin + glycolaldehyde
- FolK, 7,8-dihydro-6-hydroxymethylpterin-pyrophosphokinase (COG0801; EC 2.7.6.3): STHE_RS09705 (WP_012872400.1, 167 aa)
  6-hydroxymethyl-7,8-dihydropterin + ATP = (7,8-dihydropterin-6-yl)methyl diphosphate + AMP + H(+)
- FolP, Dihydropteroate synthase (COG0294; EC 2.5.1.15): STHE_RS09700 (WP_012872399.1, 278 aa)
  (7,8-dihydropterin-6-yl)methyl diphosphate + 4-aminobenzoate = 7,8-dihydropteroate + diphosphate
- FolC, Folylpolyglutamate synthase/Dihydrofolate synthase (COG0285; EC 6.3.2.12;EC 6.3.2.17): STHE_RS03110 (WP_012871111.1, 482 aa), STHE_RS15175 (WP_012873467.1, 452 aa)
  7,8-dihydropteroate + L-glutamate + ATP = 7,8-dihydrofolate + ADP + phosphate + H(+); (6S)-5,6,7,8-tetrahydrofolyl-(gamma-L-Glu)(n) + L-glutamate + ATP = (6S)-5,6,7,8-tetrahydrofolyl-(gamma-L-Glu)(n+1) + ADP + phosphate + H(+)
- FolA, Dihydrofolate reductase (COG0262; EC 1.5.1.3): STHE_RS04990 (WP_012871477.1, 212 aa), STHE_RS14840 (WP_012873402.1, 205 aa), STHE_RS14870 (WP_012873408.1, 185 aa), STHE_RS14875 (WP_012873409.1, 192 aa)
  (6S)-5,6,7,8-tetrahydrofolate + NADP(+) = 7,8-dihydrofolate + NADPH + H(+)
Not found in this genome: FolE2 (COG1469), PhoA (COG1785)
